A KEGG organism pathway
Organism: Desulfomicrobium sp. ZS1 (Prokaryotes > Bacteria > Thermodesulfobacteriota > Desulfomicrobium)
Projected from a reference pathway through KEGG orthologs, so not all of it need apply to this organism.

## Reaction sequence 1
1. Tetrahydrofolate <=> 5,10-Methylenetetrahydrofolate. 5,10-Methylenetetrahydrofolate + Glycine + H2O <=> Tetrahydrofolate + L-Serine (R00945, EC 2.1.2.1). Catalysed by glycine hydroxymethyltransferase: NLA06_00325.
2. 5,10-Methylenetetrahydrofolate <=> 5,10-Methenyltetrahydrofolate. 5,10-Methylenetetrahydrofolate + NADP+ <=> 5,10-Methenyltetrahydrofolate + NADPH (R01220, EC 1.5.1.5). Catalysed by methylenetetrahydrofolate dehydrogenase (NADP+) / methenyltetrahydrofolate cyclohydrolase: folD (NLA06_16105).
3. 5,10-Methenyltetrahydrofolate <=> 10-Formyltetrahydrofolate. 5,10-Methenyltetrahydrofolate + H2O <=> 10-Formyltetrahydrofolate + H+ (R01655, EC 3.5.4.9). Catalysed by methylenetetrahydrofolate dehydrogenase (NADP+) / methenyltetrahydrofolate cyclohydrolase: folD.
4. 10-Formyltetrahydrofolate <=> Tetrahydrofolate. Tetrahydrofolate + Formate + ATP <=> ADP + Orthophosphate + 10-Formyltetrahydrofolate (R00943, EC 6.3.4.3). Catalysed by formate--tetrahydrofolate ligase: NLA06_15915.

## Further reactions
* 5-Methyltetrahydrofolate <=> Tetrahydrofolate. 5-Methyltetrahydrofolate + L-Homocysteine <=> Tetrahydrofolate + L-Methionine (R00946, EC 2.1.1.13). Catalysed by 5-methyltetrahydrofolate--homocysteine methyltransferase: NLA06_09320; methionine synthase / methylenetetrahydrofolate reductase (NADH): NLA06_03310.
* Tetrahydrofolate <=> 5,10-Methylenetetrahydrofolate. [Protein]-S8-aminomethyldihydrolipoyllysine + Tetrahydrofolate <=> Dihydrolipoylprotein + 5,10-Methylenetetrahydrofolate + Ammonia (R04125, EC 2.1.2.10). Catalysed by glycine cleavage system T protein (aminomethyltransferase): gcvT (NLA06_03485).
* 5,10-Methylenetetrahydrofolate <=> Tetrahydrofolate. 5,10-Methylenetetrahydrofolate + dUMP + NADPH + H+ <=> Tetrahydrofolate + dTMP + NADP+ (R06613, EC 2.1.1.148). Catalysed by thymidylate synthase (FAD): thyX (NLA06_17425).
* 5,10-Methylenetetrahydrofolate => 5-Methyltetrahydrofolate. 5-Methyltetrahydrofolate + NAD+ <=> 5,10-Methylenetetrahydrofolate + NADH + H+ (R07168, EC 1.5.1.54). Catalysed by methylenetetrahydrofolate reductase (NADH): metF (NLA06_08815); methionine synthase / methylenetetrahydrofolate reductase (NADH): NLA06_03310.
* 5,10-Methenyltetrahydrofolate => Folinic acid. Folinic acid <=> 5,10-Methenyltetrahydrofolate + H2O (R02300, EC 2.1.2.10). Catalysed by glycine cleavage system T protein (aminomethyltransferase): gcvT.
* Folinic acid => 5,10-Methenyltetrahydrofolate. ATP + Folinic acid + H+ <=> ADP + Orthophosphate + 5,10-Methenyltetrahydrofolate (R02301, EC 6.3.3.2). Catalysed by 5-formyltetrahydrofolate cyclo-ligase: NLA06_03650.
* 5,10-Methenyltetrahydrofolate => Tetrahydrofolate. 5'-Phosphoribosylglycinamide + 5,10-Methenyltetrahydrofolate + H2O <=> 5'-Phosphoribosyl-N-formylglycinamide + Tetrahydrofolate (R04326, EC 2.1.2.2). Catalysed by phosphoribosylglycinamide formyltransferase 1: purN (NLA06_00670).
* 10-Formyltetrahydrofolate => Tetrahydrofolate. L-Methionyl-tRNA + 10-Formyltetrahydrofolate <=> Tetrahydrofolate + N-Formylmethionyl-tRNA (R03940, EC 2.1.2.9). Catalysed by methionyl-tRNA formyltransferase: fmt (NLA06_14170).
* 10-Formyltetrahydrofolate <=> Tetrahydrofolate. 10-Formyltetrahydrofolate + 5'-Phosphoribosylglycinamide <=> Tetrahydrofolate + 5'-Phosphoribosyl-N-formylglycinamide (R04325, EC 2.1.2.2). Catalysed by phosphoribosylglycinamide formyltransferase 1: purN.
* 10-Formyltetrahydrofolate <=> Tetrahydrofolate. 10-Formyltetrahydrofolate + 1-(5'-Phosphoribosyl)-5-amino-4-imidazolecarboxamide <=> Tetrahydrofolate + 1-(5'-Phosphoribosyl)-5-formamido-4-imidazolecarboxamide (R04560, EC 2.1.2.3). Catalysed by phosphoribosylaminoimidazolecarboxamide formyltransferase / IMP cyclohydrolase: NLA06_15075.

The pathway described above: One carbon pool by folate - Desulfomicrobium sp. ZS1
KEGG pathway desu00670
Class: Metabolism > Metabolism of cofactors and vitamins

## Modules complete in this genome
* C1-unit interconversion, prokaryotes (M00140)
* Betaine biosynthesis, choline => betaine (M00555)
* Glycine cleavage system (M00621)
